Organism: Gelidibacter algens. Proteins placed by automatic annotation (unreviewed entries).

Sub-pathway: sirohydrochlorin from precorrin-2
Step 1 of 1: precorrin-2 dehydrogenase (EC 1.3.1.76). Genes: LX77_02483 (A0A1A7R369)
  precorrin-2 + NAD(+) = sirohydrochlorin + NADH + 2 H(+) [RHEA:15613]

Pathway: siroheme biosynthesis (porphyrin-containing compound metabolism) in Gelidibacter algens.
